Pyruvate fermentation to lactate in Anaerocolumna jejuensis DSM 15929

Class: Fermentation. Proteins placed by automatic annotation (unreviewed entries).

Sub-pathway: (S)-lactate from pyruvate
Step 1 of 1: L-lactate dehydrogenase (EC 1.1.1.27). Genes: ldh (SAMN02745136_00738, A0A1M6LW39), ldh (SAMN02745136_03816, A0A1M6WZ54)
  (S)-lactate + NAD(+) = pyruvate + NADH + H(+) [RHEA:23444]
